Transport reactions in Macaca fascicularis (part 2 of 18)
Subsystem of 9541 (GEMsforTrophicLevels), a genome-scale metabolic model of Macaca fascicularis. It holds 4001 reactions and 575 genes.

reaction | equation | compartment | EC | gene rule | PMID
HMR_6003 | acetoacetate [cytosol] + propanoate [extracellular] <-> acetoacetate [extracellular] + propanoate [cytosol] | several | - | SLC16A5 or SLC16A7 or SLC16A1 or SLC16A6 or SLC16A4 or SLC16A8 | 12739169
HMR_6004 | acetoacetate [extracellular] + L-lactate [cytosol] <-> acetoacetate [cytosol] + L-lactate [extracellular] | several | - | SLC16A5 or SLC16A7 or SLC16A1 or SLC16A6 or SLC16A4 or SLC16A8 | 12739169
HMR_6025 | acetoacetate [extracellular] + AKG [cytosol] <-> acetoacetate [cytosol] + AKG [extracellular] | several | - | SLC16A5 or SLC16A7 or SLC16A1 or SLC16A6 or SLC16A4 or SLC16A8 | 12739169
HMR_6046 | acetoacetate [cytosol] + butyrate [extracellular] <-> acetoacetate [extracellular] + butyrate [cytosol] | several | - | SLC16A5 or SLC16A7 or SLC16A1 or SLC16A6 or SLC16A4 or SLC16A8 | 12739169
HMR_0155 | butyrate [extracellular] <-> butyrate [cytosol] | several | - | FABP6 or FABP3 or FABP1 or SLC27A4 or FABP9 or FABP2 or FABP4 or SLC27A6 or ENSMFAG00000041668 or SLC27A3 or CD36 or FABP7 or FABP12 | -
HMR_6019 | butyrate [cytosol] + pyruvate [extracellular] <-> butyrate [extracellular] + pyruvate [cytosol] | several | - | SLC16A5 or SLC16A7 or SLC16A1 or SLC16A6 or SLC16A4 or SLC16A8 | 12739169
HMR_6027 | AKG [cytosol] + butyrate [extracellular] <-> AKG [extracellular] + butyrate [cytosol] | several | - | SLC16A5 or SLC16A7 or SLC16A1 or SLC16A6 or SLC16A4 or SLC16A8 | 12739169
HMR_6023 | AKG [cytosol] + formate [extracellular] <-> AKG [extracellular] + formate [cytosol] | several | - | SLC16A5 or SLC16A7 or SLC16A1 or SLC16A6 or SLC16A4 or SLC16A8 | 12739169
HMR_6024 | AKG [cytosol] + propanoate [extracellular] <-> AKG [extracellular] + propanoate [cytosol] | several | - | SLC16A5 or SLC16A7 or SLC16A1 or SLC16A6 or SLC16A4 or SLC16A8 | 12739169
HMR_6026 | AKG [cytosol] + L-lactate [extracellular] <-> AKG [extracellular] + L-lactate [cytosol] | several | - | SLC16A5 or SLC16A7 or SLC16A1 or SLC16A6 or SLC16A4 or SLC16A8 | 12739169
HMR_6028 | AKG [cytosol] + retinoate [extracellular] <-> AKG [extracellular] + retinoate [cytosol] | several | - | SLC16A5 or SLC16A7 or SLC16A1 or SLC16A6 or SLC16A4 or SLC16A8 | 12739169
Transport of Kynurenic Acid | AKG [cytosol] + 4-hydroxy-2-quinolinecarboxylic acid [extracellular] <-> 4-hydroxy-2-quinolinecarboxylic acid [cytosol] + AKG [extracellular] | several | - | SLC22A6 or SLC22A8 | -
Transport of Kynurenic Acid | 4-hydroxy-2-quinolinecarboxylic acid [extracellular] <-> 4-hydroxy-2-quinolinecarboxylic acid [cytosol] | several | - | - | -
Folate Transport by Oat1 | AKG [cytosol] + folate [extracellular] + Na+ [extracellular] <-> AKG [extracellular] + folate [cytosol] + Na+ [cytosol] | several | - | SLC22A6 | -
Transport of 2-Oxoadipate by Alpha-Ketoglutarate Antiport | 2-oxoadipate [cytosol] + AKG [extracellular] <-> AKG [cytosol] + 2-oxoadipate [extracellular] | several | 3.1.1.4 | - | -
HMR 9623 | AKG [cytosol] + dehydroepiandrosterone sulfate [extracellular] -> AKG [extracellular] + dehydroepiandrosterone sulfate [cytosol] | several | - | SLC22A7 or SLC22A11 | -
Transport of Homovanillate by Oat3 | AKG [extracellular] + homovanillate [cytosol] <-> AKG [cytosol] + homovanillate [extracellular] | several | - | SLC22A8 | 11967025, 12679720, 21865262
HMR 9624 | AKG [cytosol] + estrone 3-sulfate [extracellular] -> AKG [extracellular] + estrone 3-sulfate [cytosol] | several | - | SLC22A7 or SLC22A11 | -
Transport of 3-Hydroxy-Glutarate, Extracellular, Antiport | AKG [extracellular] + 3-Hydroxy-Glutarate [cytosol] <-> AKG [cytosol] + 3-Hydroxy-Glutarate [extracellular] | several | - | SLC22A8 | -
HMR_4852 | AKG [cytosol] + malate [mitochondria] <-> AKG [mitochondria] + malate [cytosol] | several | - | SLC25A11 | 14598172, 17173541, 18406340, 10585886, 4424886, 4441366, 5099217, 8329439
HMR_6286 | AKG [mitochondria] + citrate [cytosol] + H+ [cytosol] -> AKG [cytosol] + citrate [mitochondria] + H+ [mitochondria] | several | - | SLC25A1 | 14598172
HMR_0713 | AKG [cytosol] + isocitrate [peroxisome] -> AKG [peroxisome] + isocitrate [cytosol] | several | - | HIF1A | 16919238, 14598172, 18406340, 8132483, 17173541
HMR_7797 | AKG [cytosol] <-> AKG [peroxisome] | several | - | - | -
HMR_4972 | citrate [cytosol] + isocitrate [mitochondria] <-> citrate [mitochondria] + isocitrate [cytosol] | several | - | SLC25A1 | 14598172
HMR 4964 | citrate [mitochondria] + H+ [mitochondria] + malate [cytosol] -> citrate [cytosol] + H+ [cytosol] + malate [mitochondria] | several | - | SLC25A1 | 14598172, 18406340, 8132483, 16919238, 17173541
HMR_4971 | citrate [mitochondria] + PEP [cytosol] <-> citrate [cytosol] + PEP [mitochondria] | several | - | SLC25A1 | 14598172
HMR_6276 | cis-aconitate [cytosol] + citrate [mitochondria] <-> cis-aconitate [mitochondria] + citrate [cytosol] | several | - | SLC25A1 | 14598172
HMR_6277 | cis-aconitate [cytosol] + isocitrate [mitochondria] <-> cis-aconitate [mitochondria] + isocitrate [cytosol] | several | - | SLC25A1 | 14598172
HMR_6298 | cis-aconitate [mitochondria] + PEP [cytosol] <-> cis-aconitate [cytosol] + PEP [mitochondria] | several | - | SLC25A1 | 14598172
HMR_6293 | AKG [mitochondria] + cis-aconitate [cytosol] + H+ [cytosol] -> AKG [cytosol] + cis-aconitate [mitochondria] + H+ [mitochondria] | several | - | SLC25A1 | 14598172
Mitochondrial Carrier (Mc) Tcdb:2.A.29.7.2 | AKG [cytosol] + isocitrate [mitochondria] <-> AKG [mitochondria] + isocitrate [cytosol] | several | - | SLC25A1 | 14598172, 16919238, 17173541, 18406340, 8132483
HMR_6289 | AKG [mitochondria] + H+ [cytosol] + isocitrate [cytosol] -> AKG [cytosol] + H+ [mitochondria] + isocitrate [mitochondria] | several | - | SLC25A1 | 14598172
Mitochondrial Carrier (Mc) Tcdb:2.A.29.7.2 | AKG [cytosol] + citrate [mitochondria] <-> AKG [mitochondria] + citrate [cytosol] | several | - | SLC25A1 | 14598172, 16919238, 17173541, 18406340, 8132483
Mitochondrial Carrier (Mc) Tcdb:2.A.29.7.2 | AKG [cytosol] + cis-aconitate [mitochondria] <-> AKG [mitochondria] + cis-aconitate [cytosol] | several | - | SLC25A1 | 14598172, 16919238, 17173541, 18406340, 8132483
HMR_6294 | cis-aconitate [cytosol] + H+ [cytosol] + succinate [mitochondria] -> cis-aconitate [mitochondria] + H+ [mitochondria] + succinate [cytosol] | several | - | SLC25A1 | 14598172
Mitochondrial Carrier (Mc) Tcdb:2.A.29.7.2 | cis-aconitate [mitochondria] + succinate [cytosol] <-> cis-aconitate [cytosol] + succinate [mitochondria] | several | - | SLC25A1 | 14598172, 16919238, 17173541, 18406340, 8132483
HMR_6295 | cis-aconitate [cytosol] + H+ [cytosol] + malate [mitochondria] -> cis-aconitate [mitochondria] + H+ [mitochondria] + malate [cytosol] | several | - | SLC25A1 | 14598172
Mitochondrial Carrier (Mc) Tcdb:2.A.29.7.2 | cis-aconitate [mitochondria] + malate [cytosol] <-> cis-aconitate [cytosol] + malate [mitochondria] | several | - | SLC25A1 | 14598172, 16919238, 17173541, 18406340, 8132483
HMR_6296 | cis-aconitate [cytosol] + H+ [cytosol] + oxalate [mitochondria] -> cis-aconitate [mitochondria] + H+ [mitochondria] + oxalate [cytosol] | several | - | SLC25A1 | 14598172
Mitochondrial Carrier (Mc) Tcdb:2.A.29.7.2 | cis-aconitate [mitochondria] + oxalate [cytosol] <-> cis-aconitate [cytosol] + oxalate [mitochondria] | several | - | SLC25A1 | 14598172, 16919238, 17173541, 18406340, 8132483
Transport of Cis-Aconitate, Extracellular | cis-aconitate [cytosol] + 3 Na+ [cytosol] <-> 3 Na+ [extracellular] + cis-aconitate [extracellular] | several | - | - | -
HMR_6288 | citrate [cytosol] + H+ [cytosol] + oxalate [mitochondria] -> citrate [mitochondria] + H+ [mitochondria] + oxalate [cytosol] | several | - | SLC25A1 | 14598172
Citratetransporter,mitochondrial | citrate [mitochondria] -> citrate [cytosol] | several | - | - | -
HMR_6287 | citrate [cytosol] + H+ [cytosol] + succinate [mitochondria] -> citrate [mitochondria] + H+ [mitochondria] + succinate [cytosol] | several | - | SLC25A1 | 14598172
Citrate Transport, Mitochondrial | citrate [cytosol] + malate [mitochondria] <-> citrate [mitochondria] + malate [cytosol] | several | 4.2.1.56 | SLC25A1 | 14598172
Mitochondrial Carrier (Mc) Tcdb:2.A.29.7.2 | citrate [cytosol] + succinate [mitochondria] <-> citrate [mitochondria] + succinate [cytosol] | several | - | SLC25A1 | 14598172, 16919238, 17173541, 18406340, 8132483
Mitochondrial Carrier (Mc) Tcdb:2.A.29.7.2 | citrate [mitochondria] + oxalate [cytosol] <-> citrate [cytosol] + oxalate [mitochondria] | several | - | SLC25A1 | 14598172, 16919238, 17173541, 18406340, 8132483
HMR_6292 | H+ [cytosol] + isocitrate [cytosol] + oxalate [mitochondria] -> H+ [mitochondria] + isocitrate [mitochondria] + oxalate [cytosol] | several | - | SLC25A1 | 14598172
HMR_6297 | isocitrate [mitochondria] + PEP [cytosol] <-> isocitrate [cytosol] + PEP [mitochondria] | several | - | SLC25A1 | 14598172
HMR_6290 | H+ [cytosol] + isocitrate [cytosol] + succinate [mitochondria] -> H+ [mitochondria] + isocitrate [mitochondria] + succinate [cytosol] | several | - | SLC25A1 | 14598172
Mitochondrial Carrier (Mc) Tcdb:2.A.29.7.2 | isocitrate [mitochondria] + malate [cytosol] <-> isocitrate [cytosol] + malate [mitochondria] | several | - | SLC25A1 | 14598172, 16919238, 17173541, 18406340, 8132483
HMR_6291 | H+ [cytosol] + isocitrate [cytosol] + malate [mitochondria] -> H+ [mitochondria] + isocitrate [mitochondria] + malate [cytosol] | several | - | SLC25A1 | 14598172
Mitochondrial Carrier (Mc) Tcdb:2.A.29.7.2 | isocitrate [mitochondria] + succinate [cytosol] <-> isocitrate [cytosol] + succinate [mitochondria] | several | - | SLC25A1 | 14598172, 16919238, 17173541, 18406340, 8132483
HMR_6986 | isocitrate [cytosol] <-> isocitrate [peroxisome] | several | - | - | -
Mitochondrial Carrier (Mc) Tcdb:2.A.29.7.2 | isocitrate [mitochondria] + oxalate [cytosol] <-> isocitrate [cytosol] + oxalate [mitochondria] | several | - | SLC25A1 | 14598172, 16919238, 17173541, 18406340, 8132483
Transport of Isocitrate | isocitrate [extracellular] <-> isocitrate [cytosol] | several | - | - | -
HMR_4855 | fumarate [cytosol] + malate [mitochondria] <-> fumarate [mitochondria] + malate [cytosol] | several | - | SLC25A11 | 14598172, 17173541, 18406340, 10585886, 4424886, 4441366, 5099217, 8329439
Transport Reaction for Malate | malate [peroxisome] <-> malate [cytosol] | several | - | - | 17173541
Transport of L-Malate | malate [extracellular] <-> malate [cytosol] | several | - | - | -
HMR_3949 | malate [mitochondria] + OAA [cytosol] -> malate [cytosol] + OAA [mitochondria] | several | - | - | -
HMR_6987 | succinate [cytosol] <-> succinate [peroxisome] | several | - | - | -
HMR_6531 | 2 chloride [extracellular] + oxalate [cytosol] -> 2 chloride [cytosol] + oxalate [extracellular] | several | - | SLC26A6 | -
HMR_5990 | chloride [cytosol] + K+ [cytosol] -> chloride [extracellular] + K+ [extracellular] | several | - | SLC12A6 or SLC12A7 or SLC12A4 or SLC12A5 | 12739168, 8663127
HMR_4956 | 2 chloride [extracellular] + K+ [extracellular] + Na+ [extracellular] -> 2 chloride [cytosol] + K+ [cytosol] + Na+ [cytosol] | several | - | SLC12A2 or SLC12A1 | 12739168, 8640224
Bicarbonate Transport (HCl/ (Hcl/NaHCO3 Exchange) | chloride [cytosol] + H+ [cytosol] + HCO3- [extracellular] + Na+ [extracellular] <-> chloride [extracellular] + H+ [extracellular] + HCO3- [cytosol] + Na+ [cytosol] | several | - | SLC4A10 or SLC4A8 | 14722772
HMR_5454 | chloride [extracellular] + 2 Na+ [extracellular] + taurine [extracellular] -> chloride [cytosol] + 2 Na+ [cytosol] + taurine [cytosol] | several | - | SLC6A6 | 12719981
Transport of 3-Ureidopropionate | chloride [extracellular] + 2 Na+ [extracellular] + 3-ureidopropionate [extracellular] <-> 3-ureidopropionate [cytosol] + chloride [cytosol] + 2 Na+ [cytosol] | several | - | - | -
Transport of 3-Ureidopropionate | H+ [extracellular] + 3-ureidopropionate [extracellular] <-> 3-ureidopropionate [cytosol] + H+ [cytosol] | several | - | - | -
Transport of 3-Ureidopropionate | 3-ureidopropionate [extracellular] <-> 3-ureidopropionate [cytosol] | several | - | - | -
Betaine Transport by Bgt | betaine [extracellular] + chloride [extracellular] + Na+ [extracellular] <-> betaine [cytosol] + chloride [cytosol] + Na+ [cytosol] | several | - | SLC6A12 | -
HMR_8890 | betaine [cytosol] <-> betaine [mitochondria] | several | - | - | -
GABA Transport by Bgt | 4-aminobutyrate [extracellular] + chloride [extracellular] + Na+ [extracellular] <-> 4-aminobutyrate [cytosol] + chloride [cytosol] + Na+ [cytosol] | several | - | SLC6A12 | -
HMR_7738 | 3 4-aminobutyrate [cytosol] + ATP [cytosol] + H2O [cytosol] -> 3 4-aminobutyrate [extracellular] + ADP [cytosol] + H+ [cytosol] + Pi [cytosol] | several | - | SLC32A1 | -
HMR_4691 | 4-aminobutyrate [extracellular] + 2 Na+ [extracellular] -> 4-aminobutyrate [cytosol] + 2 Na+ [cytosol] | several | - | SLC6A1 or SLC6A11 or SLC6A13 or SLC6A12 | -
HMR_4692 | 4-aminobutyrate [cytosol] <-> 4-aminobutyrate [mitochondria] | several | - | - | -
HMR_8355 | 4-aminobutyrate [cytosol] + H+ [cytosol] <-> 4-aminobutyrate [lysosome] + H+ [lysosome] | several | - | SLC36A1 | -
GABA Secretion via Secretory Vesicle (ATP Driven) | 4-aminobutyrate [cytosol] + ATP [cytosol] + H2O [cytosol] -> 4-aminobutyrate [extracellular] + ADP [cytosol] + H+ [cytosol] + Pi [cytosol] | several | - | SLC32A1 | 12750892, 15383652
HMR_8354 | 4-aminobutyrate [extracellular] + H+ [extracellular] -> 4-aminobutyrate [cytosol] + H+ [cytosol] | several | - | SLC36A1 | -
Transport of GABA | 4-aminobutyrate [cytosol] -> 4-aminobutyrate [nucleus] | several | - | - | -
HMR 9604 | 4-aminobutyrate [extracellular] + 2 chloride [extracellular] + 3 Na+ [extracellular] -> 4-aminobutyrate [cytosol] + 2 chloride [cytosol] + 3 Na+ [cytosol] | several | - | SLC6A12 | -
Malonate Transport, Antiport with Chloride | chloride [extracellular] + malonate [cytosol] <-> chloride [cytosol] + malonate [extracellular] | several | - | - | 3627105
Transport of L-Cysteate, Taurine Transport System | chloride [extracellular] + 2 Na+ [extracellular] + L-cysteate [extracellular] <-> chloride [cytosol] + L-cysteate [cytosol] + 2 Na+ [cytosol] | several | - | - | 4716833
2-Methylbutyrylglycine Transport, Extracellular | chloride [cytosol] + 3 Na+ [cytosol] + 2-methylbutyrylglycine [cytosol] <-> chloride [extracellular] + 3 Na+ [extracellular] + 2-methylbutyrylglycine [extracellular] | several | - | SLC6A5 | 16899062, 2345678, 15817498, 12719981
HMR_5455 | chloride [extracellular] + glycine [extracellular] + 2 Na+ [extracellular] -> chloride [cytosol] + glycine [cytosol] + 2 Na+ [cytosol] | several | - | SLC6A9 or SLC6A14 | 12719981
3-Methyl-Crotonyl-Glycine Transport, Extracellular | chloride [cytosol] + 3 Na+ [cytosol] + 3-methylcrotonoylglycine [cytosol] <-> chloride [extracellular] + 3 Na+ [extracellular] + 3-methylcrotonoylglycine [extracellular] | several | - | SLC6A5 | 20649585, 12719981
HMR_5457 | chloride [extracellular] + glycine [extracellular] + 3 Na+ [extracellular] -> chloride [cytosol] + glycine [cytosol] + 3 Na+ [cytosol] | several | - | SLC6A5 | -
Isovalerylglycine Transport, Extracellular | chloride [cytosol] + 3 Na+ [cytosol] + isovalerylglycine [cytosol] <-> chloride [extracellular] + 3 Na+ [extracellular] + isovalerylglycine [extracellular] | several | - | SLC6A5 | 20649585, 12719981
HMR_6058 | chloride [extracellular] -> chloride [cytosol] | several | - | SLC26A7 or SLC26A9 | 12811560
Chloride Hydroxide Mitochondrial Transport | hydroxide [cytosol] + chloride [mitochondria] <-> chloride [cytosol] + hydroxide [mitochondria] | several | - | - | -
CLCFTRtm | chloride [cytosol] <-> chloride [mitochondria] | several | - | - | -
HMR_8745 | hydroxide [cytosol] + thiamin-P [mitochondria] <-> hydroxide [mitochondria] + thiamin-P [cytosol] | several | - | - | -
HMR_8747 | 2 hydroxide [mitochondria] + thiamin-PP [cytosol] -> 2 hydroxide [cytosol] + thiamin-PP [mitochondria] | several | - | - | -
HMR_6533 | 2 chloride [extracellular] + hydroxide [cytosol] -> 2 chloride [cytosol] + hydroxide [extracellular] | several | - | SLC26A6 | -
HMR_7682 | 5-formyl-THF [cytosol] + hydroxide [extracellular] <-> 5-formyl-THF [extracellular] + hydroxide [cytosol] | several | - | SLC19A1 | 9602167
5-Formyltetrahydrofolate Transport via Anion Exchange | 5-formyl-THF [extracellular] + H2O [cytosol] <-> 5-formyl-THF [cytosol] + H2O [extracellular] | several | - | SLC19A1 | 11375437, 14770311
HMR_7683 | 5-methyl-THF [cytosol] + hydroxide [extracellular] <-> 5-methyl-THF [extracellular] + hydroxide [cytosol] | several | - | SLC19A1 | 9602167
HMR_3916 | 5-methyl-THF [cytosol] <-> 5-methyl-THF [extracellular] | several | - | FOLR1 or LOC102132686 | -
5-Methyltetrahydrofolate Transport via Anion Exchange | 5-methyl-THF [extracellular] + H2O [cytosol] <-> 5-methyl-THF [cytosol] + H2O [extracellular] | several | - | SLC19A1 | 11375437, 14770311
HMR_7684 | folate [cytosol] + hydroxide [extracellular] <-> folate [extracellular] + hydroxide [cytosol] | several | - | SLC19A1 | 9602167
HMR_5007 | folate [extracellular] -> folate [cytosol] | several | - | FOLR2 or FOLR1 or LOC102132686 | 14739191, 14977409, 14998787, 16109384, 16171773, 16750224
HMR_5006 | folate [cytosol] -> folate [mitochondria] | several | - | - | 14739191, 14977409, 14998787, 16109384, 16171773, 16750224
Folate Transport via Anion Antiport | folate [extracellular] + H2O [cytosol] <-> folate [cytosol] + H2O [extracellular] | several | 3.1.3.11 | SLC19A1 | 11375437, 14770311
Folate Transport by ABCa11 | ATP [cytosol] + folate [cytosol] + H2O [cytosol] -> ADP [cytosol] + folate [extracellular] + H+ [cytosol] + Pi [cytosol] | several | - | ABCC11 or ABCC5 or ENSMFAG00000038890 or ABCC1 or ABCC4 or ABCC2 | -
Transport of Folate | folate [extracellular] + H+ [extracellular] -> folate [cytosol] + H+ [cytosol] | several | - | SLC46A1 | 19762432
Folate Transport by Oats | folate [extracellular] + sulfate [cytosol] <-> folate [cytosol] + sulfate [extracellular] | several | - | SLC22A7 or SLC22A8 or SLC22A11 | -
Folate Transport by OATP | folate [extracellular] + HCO3- [cytosol] <-> folate [cytosol] + HCO3- [extracellular] | several | - | SLCO1A2 | -
HMR_6069 | HCO3- [cytosol] + lithocholate [extracellular] + S-glutathionyl-2-4-dinitrobenzene [cytosol] <-> HCO3- [extracellular] + lithocholate [cytosol] + S-glutathionyl-2-4-dinitrobenzene [extracellular] | several | - | SLCO1B3 and SLCO1A2 | 11076394, 11076396, 14579113
HMR_6070 | HCO3- [cytosol] + lithocholate [extracellular] + S-glutathionyl-ethacrynic acid [cytosol] <-> HCO3- [extracellular] + lithocholate [cytosol] + S-glutathionyl-ethacrynic acid [extracellular] | several | - | SLCO1B3 and SLCO1A2 | 11076394, 11076396, 14579113
HMR_6072 | HCO3- [cytosol] + S-glutathionyl-2-4-dinitrobenzene [cytosol] + taurolithocholate [extracellular] <-> HCO3- [extracellular] + S-glutathionyl-2-4-dinitrobenzene [extracellular] + taurolithocholate [cytosol] | several | - | SLCO1B3 and SLCO1A2 | 11076394, 11076396, 14579113
HMR_6073 | HCO3- [cytosol] + S-glutathionyl-ethacrynic acid [cytosol] + taurolithocholate [extracellular] <-> HCO3- [extracellular] + S-glutathionyl-ethacrynic acid [extracellular] + taurolithocholate [cytosol] | several | - | SLCO1B3 and SLCO1A2 | 11076394, 11076396, 14579113
HMR_6075 | glycolithocholate [extracellular] + HCO3- [cytosol] + S-glutathionyl-2-4-dinitrobenzene [cytosol] <-> glycolithocholate [cytosol] + HCO3- [extracellular] + S-glutathionyl-2-4-dinitrobenzene [extracellular] | several | - | SLCO1B3 and SLCO1A2 | 11076394, 11076396, 14579113
HMR_6076 | glycolithocholate [extracellular] + HCO3- [cytosol] + S-glutathionyl-ethacrynic acid [cytosol] <-> glycolithocholate [cytosol] + HCO3- [extracellular] + S-glutathionyl-ethacrynic acid [extracellular] | several | - | SLCO1B3 and SLCO1A2 | 11076394, 11076396, 14579113
HMR_6078 | HCO3- [cytosol] + S-glutathionyl-2-4-dinitrobenzene [cytosol] + ursodeoxycholate [extracellular] <-> HCO3- [extracellular] + S-glutathionyl-2-4-dinitrobenzene [extracellular] + ursodeoxycholate [cytosol] | several | - | SLCO1B3 and SLCO1A2 | 11076394, 11076396, 14579113
HMR_6079 | HCO3- [cytosol] + S-glutathionyl-ethacrynic acid [cytosol] + ursodeoxycholate [extracellular] <-> HCO3- [extracellular] + S-glutathionyl-ethacrynic acid [extracellular] + ursodeoxycholate [cytosol] | several | - | SLCO1B3 and SLCO1A2 | 11076394, 11076396, 14579113
HMR_6081 | HCO3- [cytosol] + S-glutathionyl-2-4-dinitrobenzene [cytosol] + tauroursodeoxycholate [extracellular] <-> HCO3- [extracellular] + S-glutathionyl-2-4-dinitrobenzene [extracellular] + tauroursodeoxycholate [cytosol] | several | - | SLCO1B3 and SLCO1A2 | 11076394, 11076396, 14579113
HMR_6082 | HCO3- [cytosol] + S-glutathionyl-ethacrynic acid [cytosol] + tauroursodeoxycholate [extracellular] <-> HCO3- [extracellular] + S-glutathionyl-ethacrynic acid [extracellular] + tauroursodeoxycholate [cytosol] | several | - | SLCO1B3 and SLCO1A2 | 11076394, 11076396, 14579113
HMR_6084 | glycoursodeoxycholate [extracellular] + HCO3- [cytosol] + S-glutathionyl-2-4-dinitrobenzene [cytosol] <-> glycoursodeoxycholate [cytosol] + HCO3- [extracellular] + S-glutathionyl-2-4-dinitrobenzene [extracellular] | several | - | SLCO1B3 and SLCO1A2 | 11076394, 11076396, 14579113
HMR_6085 | glycoursodeoxycholate [extracellular] + HCO3- [cytosol] + S-glutathionyl-ethacrynic acid [cytosol] <-> glycoursodeoxycholate [cytosol] + HCO3- [extracellular] + S-glutathionyl-ethacrynic acid [extracellular] | several | - | SLCO1B3 and SLCO1A2 | 11076394, 11076396, 14579113
HMR_6087 | HCO3- [cytosol] + S-glutathionyl-2-4-dinitrobenzene [cytosol] + sulfoglycolithocholate [extracellular] <-> HCO3- [extracellular] + S-glutathionyl-2-4-dinitrobenzene [extracellular] + sulfoglycolithocholate [cytosol] | several | - | SLCO1B3 and SLCO1A2 | 11076394, 11076396, 14579113
HMR_6088 | HCO3- [cytosol] + S-glutathionyl-ethacrynic acid [cytosol] + sulfoglycolithocholate [extracellular] <-> HCO3- [extracellular] + S-glutathionyl-ethacrynic acid [extracellular] + sulfoglycolithocholate [cytosol] | several | - | SLCO1B3 and SLCO1A2 | 11076394, 11076396, 14579113
HMR_6090 | HCO3- [cytosol] + S-glutathionyl-2-4-dinitrobenzene [cytosol] + sulfotaurolithocholate [extracellular] <-> HCO3- [extracellular] + S-glutathionyl-2-4-dinitrobenzene [extracellular] + sulfotaurolithocholate [cytosol] | several | - | SLCO1B3 and SLCO1A2 | 11076394, 11076396, 14579113
HMR_6091 | HCO3- [cytosol] + S-glutathionyl-ethacrynic acid [cytosol] + sulfotaurolithocholate [extracellular] <-> HCO3- [extracellular] + S-glutathionyl-ethacrynic acid [extracellular] + sulfotaurolithocholate [cytosol] | several | - | SLCO1B3 and SLCO1A2 | 11076394, 11076396, 14579113
HMR_6093 | HCO3- [cytosol] + S-glutathionyl-2-4-dinitrobenzene [cytosol] + sulfochenodeoxycholate [extracellular] <-> HCO3- [extracellular] + S-glutathionyl-2-4-dinitrobenzene [extracellular] + sulfochenodeoxycholate [cytosol] | several | - | SLCO1B3 and SLCO1A2 | 11076394, 11076396, 14579113
HMR_6094 | HCO3- [cytosol] + S-glutathionyl-ethacrynic acid [cytosol] + sulfochenodeoxycholate [extracellular] <-> HCO3- [extracellular] + S-glutathionyl-ethacrynic acid [extracellular] + sulfochenodeoxycholate [cytosol] | several | - | SLCO1B3 and SLCO1A2 | 11076394, 11076396, 14579113
HMR_6111 | glutathionyl-leukotriene C4 [cytosol] + HCO3- [cytosol] + thyroxine [extracellular] <-> glutathionyl-leukotriene C4 [extracellular] + HCO3- [extracellular] + thyroxine [cytosol] | several | - | SLCO1B3 and SLCO1A2 | 14579113, 11076396
HMR_6114 | glutathionyl-leukotriene C4 [cytosol] + HCO3- [cytosol] + triiodothyronine [extracellular] <-> glutathionyl-leukotriene C4 [extracellular] + HCO3- [extracellular] + triiodothyronine [cytosol] | several | - | SLCO1B3 and SLCO1A2 | 14579113, 11076396
HMR_6117 | glutathionyl-leukotriene C4 [cytosol] + HCO3- [cytosol] + reverse triiodthyronine [extracellular] <-> glutathionyl-leukotriene C4 [extracellular] + HCO3- [extracellular] + reverse triiodthyronine [cytosol] | several | - | SLCO1B3 and SLCO1A2 | 14579113, 11076396
HMR_6120 | glutathionyl-leukotriene C4 [cytosol] + HCO3- [cytosol] + prostaglandin E2 [extracellular] <-> glutathionyl-leukotriene C4 [extracellular] + HCO3- [extracellular] + prostaglandin E2 [cytosol] | several | - | SLCO1B3 and SLCO1A2 | 14579113, 11076396
HMR_6112 | HCO3- [cytosol] + S-glutathionyl-2-4-dinitrobenzene [cytosol] + thyroxine [extracellular] <-> HCO3- [extracellular] + S-glutathionyl-2-4-dinitrobenzene [extracellular] + thyroxine [cytosol] | several | - | SLCO1B3 and SLCO1A2 | 14579113, 11076396
HMR_6113 | HCO3- [cytosol] + S-glutathionyl-ethacrynic acid [cytosol] + thyroxine [extracellular] <-> HCO3- [extracellular] + S-glutathionyl-ethacrynic acid [extracellular] + thyroxine [cytosol] | several | - | SLCO1B3 and SLCO1A2 | 14579113, 11076396
HMR_6115 | HCO3- [cytosol] + S-glutathionyl-2-4-dinitrobenzene [cytosol] + triiodothyronine [extracellular] <-> HCO3- [extracellular] + S-glutathionyl-2-4-dinitrobenzene [extracellular] + triiodothyronine [cytosol] | several | - | SLCO1B3 and SLCO1A2 | 14579113, 11076396
HMR_6116 | HCO3- [cytosol] + S-glutathionyl-ethacrynic acid [cytosol] + triiodothyronine [extracellular] <-> HCO3- [extracellular] + S-glutathionyl-ethacrynic acid [extracellular] + triiodothyronine [cytosol] | several | - | SLCO1B3 and SLCO1A2 | 14579113, 11076396
HMR_6118 | HCO3- [cytosol] + reverse triiodthyronine [extracellular] + S-glutathionyl-2-4-dinitrobenzene [cytosol] <-> HCO3- [extracellular] + reverse triiodthyronine [cytosol] + S-glutathionyl-2-4-dinitrobenzene [extracellular] | several | - | SLCO1B3 and SLCO1A2 | 14579113, 11076396
HMR_6119 | HCO3- [cytosol] + reverse triiodthyronine [extracellular] + S-glutathionyl-ethacrynic acid [cytosol] <-> HCO3- [extracellular] + reverse triiodthyronine [cytosol] + S-glutathionyl-ethacrynic acid [extracellular] | several | - | SLCO1B3 and SLCO1A2 | 14579113, 11076396
HMR_6121 | HCO3- [cytosol] + prostaglandin E2 [extracellular] + S-glutathionyl-2-4-dinitrobenzene [cytosol] <-> HCO3- [extracellular] + prostaglandin E2 [cytosol] + S-glutathionyl-2-4-dinitrobenzene [extracellular] | several | - | SLCO1B3 and SLCO1A2 | 14579113, 11076396
HMR_6122 | HCO3- [cytosol] + prostaglandin E2 [extracellular] + S-glutathionyl-ethacrynic acid [cytosol] <-> HCO3- [extracellular] + prostaglandin E2 [cytosol] + S-glutathionyl-ethacrynic acid [extracellular] | several | - | SLCO1B3 and SLCO1A2 | 14579113, 11076396
HMR_6221 | GSH [cytosol] + HCO3- [cytosol] + leukotriene A4 [extracellular] <-> GSH [extracellular] + HCO3- [extracellular] + leukotriene A4 [cytosol] | several | - | SLCO2A1 | 11076394, 11076396, 14579113
HMR_6222 | GSH [cytosol] + HCO3- [cytosol] + leukotriene B4 [extracellular] <-> GSH [extracellular] + HCO3- [extracellular] + leukotriene B4 [cytosol] | several | - | SLCO2A1 | 11076394, 11076396, 14579113
HMR_6223 | GSH [cytosol] + HCO3- [cytosol] + leukotriene F4 [extracellular] <-> GSH [extracellular] + HCO3- [extracellular] + leukotriene F4 [cytosol] | several | - | SLCO2A1 | 11076394, 11076396, 14579113
HMR_6224 | GSH [cytosol] + HCO3- [cytosol] + prostaglandin A1 [extracellular] <-> GSH [extracellular] + HCO3- [extracellular] + prostaglandin A1 [cytosol] | several | - | SLCO2A1 | 11076394, 11076396, 14579113
HMR_6225 | GSH [cytosol] + HCO3- [cytosol] + prostaglandin A2 [extracellular] <-> GSH [extracellular] + HCO3- [extracellular] + prostaglandin A2 [cytosol] | several | - | SLCO2A1 | 11076394, 11076396, 14579113
HMR_6226 | GSH [cytosol] + HCO3- [cytosol] + prostaglandin B1 [extracellular] <-> GSH [extracellular] + HCO3- [extracellular] + prostaglandin B1 [cytosol] | several | - | SLCO2A1 | 11076394, 11076396, 14579113
HMR_6227 | GSH [cytosol] + HCO3- [cytosol] + prostaglandin B2 [extracellular] <-> GSH [extracellular] + HCO3- [extracellular] + prostaglandin B2 [cytosol] | several | - | SLCO2A1 | 11076394, 11076396, 14579113
HMR_6228 | GSH [cytosol] + HCO3- [cytosol] + prostaglandin C1 [extracellular] <-> GSH [extracellular] + HCO3- [extracellular] + prostaglandin C1 [cytosol] | several | - | SLCO2A1 | 11076394, 11076396, 14579113
HMR_6229 | GSH [cytosol] + HCO3- [cytosol] + prostaglandin C2 [extracellular] <-> GSH [extracellular] + HCO3- [extracellular] + prostaglandin C2 [cytosol] | several | - | SLCO2A1 | 11076394, 11076396, 14579113
HMR_6230 | GSH [cytosol] + HCO3- [cytosol] + prostaglandin D1 [extracellular] <-> GSH [extracellular] + HCO3- [extracellular] + prostaglandin D1 [cytosol] | several | - | SLCO2A1 | 11076394, 11076396, 14579113
HMR_6231 | GSH [cytosol] + HCO3- [cytosol] + prostaglandin D2 [extracellular] <-> GSH [extracellular] + HCO3- [extracellular] + prostaglandin D2 [cytosol] | several | - | SLCO2A1 | 11076394, 11076396, 14579113
HMR_6232 | GSH [cytosol] + HCO3- [cytosol] + prostaglandin D3 [extracellular] <-> GSH [extracellular] + HCO3- [extracellular] + prostaglandin D3 [cytosol] | several | - | SLCO2A1 | 11076394, 11076396, 14579113
HMR_6233 | GSH [cytosol] + HCO3- [cytosol] + prostaglandin E1 [extracellular] <-> GSH [extracellular] + HCO3- [extracellular] + prostaglandin E1 [cytosol] | several | - | SLCO2A1 | 11076394, 11076396, 14579113
HMR_6234 | GSH [cytosol] + HCO3- [cytosol] + prostaglandin E3 [extracellular] <-> GSH [extracellular] + HCO3- [extracellular] + prostaglandin E3 [cytosol] | several | - | SLCO2A1 | 11076394, 11076396, 14579113
HMR_6235 | GSH [cytosol] + HCO3- [cytosol] + prostaglandin F1alpha [extracellular] <-> GSH [extracellular] + HCO3- [extracellular] + prostaglandin F1alpha [cytosol] | several | - | SLCO2A1 | 11076394, 11076396, 14579113
HMR_6236 | GSH [cytosol] + HCO3- [cytosol] + prostaglandin F2alpha [extracellular] <-> GSH [extracellular] + HCO3- [extracellular] + prostaglandin F2alpha [cytosol] | several | - | SLCO2A1 | 11076394, 11076396, 14579113
HMR_6237 | GSH [cytosol] + HCO3- [cytosol] + prostaglandin F2beta [extracellular] <-> GSH [extracellular] + HCO3- [extracellular] + prostaglandin F2beta [cytosol] | several | - | SLCO2A1 | 11076394, 11076396, 14579113
HMR_6238 | GSH [cytosol] + HCO3- [cytosol] + prostaglandin G2 [extracellular] <-> GSH [extracellular] + HCO3- [extracellular] + prostaglandin G2 [cytosol] | several | - | SLCO2A1 | 11076394, 11076396, 14579113
HMR_6239 | GSH [cytosol] + HCO3- [cytosol] + prostaglandin H2 [extracellular] <-> GSH [extracellular] + HCO3- [extracellular] + prostaglandin H2 [cytosol] | several | - | SLCO2A1 | 11076394, 11076396, 14579113
HMR_6240 | GSH [cytosol] + HCO3- [cytosol] + prostaglandin I2 [extracellular] <-> GSH [extracellular] + HCO3- [extracellular] + prostaglandin I2 [cytosol] | several | - | SLCO2A1 | 11076394, 11076396, 14579113
Resistance-Nodulation-Cell Division (Rnd) Tcdb:2.A.60.1.2 | GSH [cytosol] + HCO3- [cytosol] + 10-HETE [extracellular] <-> 10-HETE [cytosol] + GSH [extracellular] + HCO3- [extracellular] | several | - | SLCO2A1 | 11076394, 11076396, 14579113
Transport of W-Hydroxyl Arachidonic Acid, Active Transport | 10-HETE [cytosol] + ATP [cytosol] + H2O [cytosol] -> ADP [cytosol] + H+ [cytosol] + Pi [cytosol] + 10-HETE [extracellular] | several | - | - | 24653705, 9831619, 5555776, 23104810
Transport of W-Hydroxyl Arachidonic Acid, Diffusion | 10-HETE [cytosol] <-> 10-HETE [extracellular] | several | - | - | -
Transport of Phosphoenolpyruvate | HCO3- [extracellular] + PEP [cytosol] <-> HCO3- [cytosol] + PEP [extracellular] | several | 1.5.1.2 | - | -
HMR_1878 | HCO3- [cytosol] + taurocholate [extracellular] -> HCO3- [extracellular] + taurocholate [cytosol] | several | - | SLCO1B3 or SLCO1A2 or SLCO4A1 | -
Transport of Deoxycholate, Antiport with Bicarbonate | 3alpha,12alpha-dihydroxy-5beta-cholanate [cytosol] + HCO3- [extracellular] <-> HCO3- [cytosol] + 3alpha,12alpha-dihydroxy-5beta-cholanate [extracellular] | several | - | - | 9334206
HMR_1914 | HCO3- [cytosol] + sulfate [extracellular] -> HCO3- [extracellular] + sulfate [cytosol] | several | - | SLC26A7 or SLC26A8 or SLC26A11 or SLC26A9 or SLC26A3 or SLC26A2 | 12759755
Transport of Taurodeoxycholate, Antiport with Bicarbonate | HCO3- [extracellular] + taurodeoxycholate [cytosol] <-> HCO3- [cytosol] + taurodeoxycholate [extracellular] | several | - | - | 9334206
HMR_4946 | 2 HCO3- [cytosol] + sulfate [extracellular] -> 2 HCO3- [extracellular] + sulfate [cytosol] | several | - | SLC26A7 or SLC26A8 or SLC26A11 or SLC26A9 or SLC26A3 or SLC26A2 | 12759755
Transport of 5Beta-Cholestane-3Alpha, 7Alpha, 12Alpha, 24S, 25-Pentol, Atiport with Bicarbonate | HCO3- [extracellular] + 5beta-cholestane-3alpha,7alpha,12alpha,24s,25-pentol [cytosol] <-> HCO3- [cytosol] + 5beta-cholestane-3alpha,7alpha,12alpha,24s,25-pentol [extracellular] | several | - | - | 9334206
HMR_5432 | HCO3- [cytosol] + Na+ [cytosol] -> HCO3- [extracellular] + Na+ [extracellular] | several | - | SLC4A7 | -
Malonate Transport, Antiport with Bicarbonate | HCO3- [extracellular] + malonate [cytosol] <-> HCO3- [cytosol] + malonate [extracellular] | several | - | - | 3627105
HMR_5448 | HCO3- [cytosol] + 2 Na+ [cytosol] -> HCO3- [extracellular] + 2 Na+ [extracellular] | several | - | SLC4A4 or SLC4A5 | 14722772
12-Dehydrocholic acid transport via bicarbonate countertransport | HCO3- [cytosol] + 12-Dehydrocholic acid; 12-Oxodeoxycholic acid; 12oxo-3alpha,7alpha-Dihydroxy-5beta-cholan-24-oic acid [extracellular] <-> HCO3- [extracellular] + 12-Dehydrocholic acid; 12-Oxodeoxycholic acid; 12oxo-3alpha,7alpha-Dihydroxy-5beta-cholan-24-oic acid [cytosol] | several | - | SLC51A or SLC51B or SLCO1B3 | 25210150, 26579438
12-Dehydrocholic acid ABC bile acid transporter | ATP [cytosol] + H2O [cytosol] + 12-Dehydrocholic acid; 12-Oxodeoxycholic acid; 12oxo-3alpha,7alpha-Dihydroxy-5beta-cholan-24-oic acid [cytosol] -> ADP [cytosol] + H+ [cytosol] + Pi [cytosol] + 12-Dehydrocholic acid; 12-Oxodeoxycholic acid; 12oxo-3alpha,7alpha-Dihydroxy-5beta-cholan-24-oic acid [extracellular] | several | - | ABCB11 or ABCC3 or ABCC4 or ABCC2 | 25210150, 26579438, 23506869
12-Dehydrocholic acid transport via sodium cotransport | 2 Na+ [extracellular] + 12-Dehydrocholic acid; 12-Oxodeoxycholic acid; 12oxo-3alpha,7alpha-Dihydroxy-5beta-cholan-24-oic acid [extracellular] -> 2 Na+ [cytosol] + 12-Dehydrocholic acid; 12-Oxodeoxycholic acid; 12oxo-3alpha,7alpha-Dihydroxy-5beta-cholan-24-oic acid [cytosol] | several | - | SLC10A1 or SLC10A2 | 25210150, 26579438
3-Dehydrochenodeoxycholic acid transport via bicarbonate countertransport | HCO3- [cytosol] + 3-Dehydrochenodeoxychollyc acid; 7oxo-3alpha-hydroxy-5beta-cholan-24-oic acid [extracellular] <-> HCO3- [extracellular] + 3-Dehydrochenodeoxychollyc acid; 7oxo-3alpha-hydroxy-5beta-cholan-24-oic acid [cytosol] | several | - | SLC51A or SLC51B or SLCO1B3 | 25210150, 26579438
3-Dehydrochenodeoxycholic acid ABC bile acid transporter | ATP [cytosol] + H2O [cytosol] + 3-Dehydrochenodeoxychollyc acid; 7oxo-3alpha-hydroxy-5beta-cholan-24-oic acid [cytosol] -> ADP [cytosol] + H+ [cytosol] + Pi [cytosol] + 3-Dehydrochenodeoxychollyc acid; 7oxo-3alpha-hydroxy-5beta-cholan-24-oic acid [extracellular] | several | - | ABCB11 or ABCC3 or ABCC4 or ABCC2 | 25210150, 26579438, 23506869
3-Dehydrochenodeoxycholic acid transport via sodium cotransport | 2 Na+ [extracellular] + 3-Dehydrochenodeoxychollyc acid; 7oxo-3alpha-hydroxy-5beta-cholan-24-oic acid [extracellular] -> 2 Na+ [cytosol] + 3-Dehydrochenodeoxychollyc acid; 7oxo-3alpha-hydroxy-5beta-cholan-24-oic acid [cytosol] | several | - | SLC10A1 or SLC10A2 | 25210150, 26579438
3-Dehydrocholic acid  transport via bicarbonate countertransport | HCO3- [cytosol] + 3-Dehydrocholic acid; 3oxo-7alpha,12alpha-Dihydroxy-5beta-cholan-24-oic acid [extracellular] <-> HCO3- [extracellular] + 3-Dehydrocholic acid; 3oxo-7alpha,12alpha-Dihydroxy-5beta-cholan-24-oic acid [cytosol] | several | - | SLC51A or SLC51B or SLCO1B3 | 25210150, 26579438
3-Dehydrocholic acid  ABC bile acid transporter | ATP [cytosol] + H2O [cytosol] + 3-Dehydrocholic acid; 3oxo-7alpha,12alpha-Dihydroxy-5beta-cholan-24-oic acid [cytosol] -> ADP [cytosol] + H+ [cytosol] + Pi [cytosol] + 3-Dehydrocholic acid; 3oxo-7alpha,12alpha-Dihydroxy-5beta-cholan-24-oic acid [extracellular] | several | - | ABCB11 or ABCC3 or ABCC4 or ABCC2 | 25210150, 26579438, 23506869
3-Dehydrocholic acid  transport via sodium cotransport | 2 Na+ [extracellular] + 3-Dehydrocholic acid; 3oxo-7alpha,12alpha-Dihydroxy-5beta-cholan-24-oic acid [extracellular] -> 2 Na+ [cytosol] + 3-Dehydrocholic acid; 3oxo-7alpha,12alpha-Dihydroxy-5beta-cholan-24-oic acid [cytosol] | several | - | SLC10A1 or SLC10A2 | 25210150, 26579438
3-dehydro-deoxycholic acid transport via bicarbonate countertransport | HCO3- [cytosol] + 3-dehydro-Deoxycholate [extracellular] <-> HCO3- [extracellular] + 3-dehydro-Deoxycholate [cytosol] | several | - | SLC51A or SLC51B or SLCO1B3 | 25210150, 26579438
3-dehydro-deoxycholic acid ABC bile acid transporter | ATP [cytosol] + H2O [cytosol] + 3-dehydro-Deoxycholate [cytosol] -> ADP [cytosol] + H+ [cytosol] + Pi [cytosol] + 3-dehydro-Deoxycholate [extracellular] | several | - | ABCB11 or ABCC3 or ABCC2 | 25210150, 26579438
3-dehydro-deoxycholic acid transport via sodium cotransport | 2 Na+ [extracellular] + 3-dehydro-Deoxycholate [extracellular] -> 2 Na+ [cytosol] + 3-dehydro-Deoxycholate [cytosol] | several | - | SLC10A1 or SLC10A2 | 25210150, 26579438